GMP biosynthesis in Anaerosporomusa subterranea

Class: Purine metabolism. Proteins placed by automatic annotation (unreviewed entries).

Sub-pathway: GMP from XMP (L-Gln route)
Step 1 of 1: GMP synthase (glutamine-hydrolyzing) (EC 6.3.5.2). Genes: guaA (AXX12_13720, A0A154BMT6)
  XMP + L-glutamine + ATP + H2O = GMP + L-glutamate + AMP + diphosphate + 2 H(+) [RHEA:11680]
